Slc4a4
Organism: Mus musculus (translated from human by orthology)
Evidence: text mining, prediction, high-throughput screens or automatic expansion of pathway diagrams; not curated as such by hand
Identifier: E9Q8N8

Text-mined or predicted regulation:
1. Phosphorylation at Ser1026 by Prkca [KEA; PMID 17570479]